Vesicle trafficking > post-Golgi trafficking > vesicle tethering > Golgin-mediated tethering > golgin (GC1)
Anthoceros agrestis, MapMan bin assignment (PLAZA 5.0)

Identifier: 22.3.4.10.3
Parent bin: Vesicle trafficking > post-Golgi trafficking > vesicle tethering > Golgin-mediated tethering

Genes assigned to this bin (1):
- AagrBONN_evm.TU.Sc2ySwM_368.430
